AGORA2 Actinomyces urogenitalis DSM 15434: Pentose and glucuronate interconversions
Organism: Actinomyces urogenitalis DSM 15434
7 reactions and 14 genes.

1. L-arabinitol:NADP oxidoreductase, EC 1.1.1.21
   L-arabinitol + NADP+ <=> L-arabinose + H+ + NADPH  (cytosol)
   Genes: g.1979.peg.2104 or g.1979.peg.2046 or g.1979.peg.628 or g.1979.peg.584
   MetaNetX MNXR757

2. L-arabinose isomerase, EC 5.3.1.4
   L-arabinose <=> L-Ribulose  (cytosol)
   Genes: g.1979.peg.1071 or g.1979.peg.942
   MetaNetX MNXR5440

3. 2-dehydro-3-deoxygluconokinase, EC 2.7.1.178, 2.7.1.45
   2-Dehydro-3-deoxy-D-gluconate + ATP => 2-Dehydro-3-deoxy-D-gluconate 6-phosphate + ADP + H+  (cytosol)
   Genes: 525246.3.peg.106 or 525246.3.peg.107

4. L-ribulose-5-phosphate 3-epimerase, EC 5.1.3.22, 5.-.-.-
   L-Ribulose 5-phosphate <=> L-Xylulose 5-phosphate  (cytosol)
   Genes: 525246.3.1869_38.peg
   MetaNetX MNXR5347

5. L-ribulose-phosphate 4-epimerase, EC 5.1.3.4
   L-Ribulose 5-phosphate <=> D-xylulose 5-phosphate(2-)  (cytosol)
   Genes: g.1979.peg.1200 or g.1979.peg.1306
   MetaNetX MNXR4588

6. Rhamnulokinase, EC 2.7.1.5
   ATP + L-xylulose <=> ADP + H+ + L-Xylulose 1-phosphate  (cytosol)
   Genes: g.1979.peg.1193
   MetaNetX MNXR73818

7. xylose isomerase, EC 5.3.1.5
   aldehydo-D-xylose <=> D-xylulose  (cytosol)
   Genes: g.1979.peg.1666 or g.1979.peg.398
   MetaNetX MNXR93714